Cell wall biosynthesis in Brachyspira aalborgi PC5587 u
Subsystem of AGORA2 Brachyspira aalborgi PC5587 u, a genome-scale metabolic model of Brachyspira aalborgi PC5587 u, version 2.01. It holds 18 reactions and 15 genes.

1. glucosamine-1-phosphate N-acetyltransferase, EC 2.3.1.157
   Acetyl-CoA + D-Glucosamine 1-phosphate -> N-Acetyl-D-glucosamine 1-phosphate + CoA + H+  (cytosol)
   Genes: Brachyspira_aalborgi_PC5587_u__.RAST.CDS.607 and Brachyspira_aalborgi_PC5587_u__.RAST.CDS.607

2. Hexadecanoyl(palmitoyl)-glycerol-3-phosphate O-acyltransferase
   Glycerol 3-phosphate + fa6coa,Iso-C16:0 CoA Isohexadecanoyl-CoA <-> 1-hexadecanoyl-sn-glycerol 3-phosphate + CoA  (cytosol)
   Genes: Brachyspira_aalborgi_PC5587_u__.RAST.CDS.798 and Brachyspira_aalborgi_PC5587_u__.RAST.CDS.1639

3. phosphoglucosamine mutase, EC 5.4.2.10
   D-Glucosamine 1-phosphate <-> D-Glucosamine 6-phosphate  (cytosol)
   Genes: Brachyspira_aalborgi_PC5587_u__.RAST.CDS.2381

4. Stearoyl-glycerol-3-phosphate O-acyltransferase
   Glycerol 3-phosphate + Stearoyl-CoA (n-C18:0CoA) -> 1-octadecanoyl-sn-glycerol 3-phosphate + CoA  (cytosol)
   Genes: Brachyspira_aalborgi_PC5587_u__.RAST.CDS.798 and Brachyspira_aalborgi_PC5587_u__.RAST.CDS.1639

5. Tetradecanoyl-CoA(myristoyl)-glycerol-3-phosphate O-acyltransferase
   Glycerol 3-phosphate + Tetradecanoyl-CoA (n-C14:0CoA) <-> 1-tetradecanoyl-sn-glycerol 3-phosphate + CoA  (cytosol)
   Genes: Brachyspira_aalborgi_PC5587_u__.RAST.CDS.798 and Brachyspira_aalborgi_PC5587_u__.RAST.CDS.1639

6. DTDP-4-Dehydrorhamnose 3, 5-Epimerase, EC 5.1.3.13
   dTDP-4-dehydro-6-deoxy-alpha-D-glucose(2-) -> dTDP-4-dehydro-6-deoxy-L-mannose(2-)  (cytosol)

7. UDP-N-acetylenolpyruvoylglucosamine reductase, EC 1.1.1.158
   H+ + NADPH + UDP-N-acetyl-3-O-(1-carboxyvinyl)-D-glucosamine -> NADP+ + UDP-N-acetylmuramate  (cytosol)
   Genes: Brachyspira_aalborgi_PC5587_u__.RAST.CDS.381

8. UDP-N-acetylmuramoyl-L-alanine synthetase, EC 6.3.2.8
   L-alanine + ATP + UDP-N-acetylmuramate -> ADP + H+ + phosphate + UDP-N-acetylmuramoyl-L-alanine  (cytosol)
   Genes: Brachyspira_aalborgi_PC5587_u__.RAST.CDS.2344

9. UDP-N-acetylmuramoyl-L-alanyl-D-glutamate synthetase, EC 6.3.2.9
   ATP + D-Glutamate + UDP-N-acetylmuramoyl-L-alanine -> ADP + H+ + phosphate + UDP-N-acetylmuramoyl-L-alanyl-D-glutamate  (cytosol)
   Genes: Brachyspira_aalborgi_PC5587_u__.RAST.CDS.341

10. UDP-N-acetylmuramoyl-L-alanyl-D-glutamyl-meso-2,6-diaminopimelate synthetase, EC 6.3.2.13
   meso-2,6-Diaminoheptanedioate + ATP + UDP-N-acetylmuramoyl-L-alanyl-D-glutamate -> ADP + H+ + phosphate + UDP-N-acetylmuramoyl-L-alanyl-D-gamma-glutamyl-meso-2,6-diaminopimelate  (cytosol)
   Genes: Brachyspira_aalborgi_PC5587_u__.RAST.CDS.1880

11. UDP-N-acetylmuramoyl-L-alanyl-D-glutamyl-meso-2,6-diaminopimeloyl-D-alanyl-D-alanine synthetase, EC 6.3.2.15
   D-Alanyl-D-alanine + ATP + UDP-N-acetylmuramoyl-L-alanyl-D-gamma-glutamyl-meso-2,6-diaminopimelate -> ADP + H+ + phosphate + UDP-N-acetylmuramoyl-L-alanyl-D-glutamyl-meso-2,6-diaminopimeloyl-D-alanyl-D-alanine  (cytosol)

12. phospho-N-acetylmuramoyl-pentapeptide-transferase (meso-2,6-diaminopimelate), EC 2.7.8.13
   Undecaprenyl phosphate + UDP-N-acetylmuramoyl-L-alanyl-D-glutamyl-meso-2,6-diaminopimeloyl-D-alanyl-D-alanine -> Undecaprenyl-diphospho-N-acetylmuramoyl-L-alanyl-D-glutamyl-meso-2,6-diaminopimeloyl-D-alanyl-D-alanine + UMP  (cytosol)
   Genes: Brachyspira_aalborgi_PC5587_u__.RAST.CDS.756

13. UDP-N-acetylglucosamine-N-acetylmuramyl-(pentapeptide)pyrophosphoryl-undecaprenol N-acetylglucosamine transferase, EC 2.4.1.227
   UDP-N-acetyl-alpha-D-glucosamine(2-) + Undecaprenyl-diphospho-N-acetylmuramoyl-L-alanyl-D-glutamyl-meso-2,6-diaminopimeloyl-D-alanyl-D-alanine -> H+ + Undecaprenyl-diphospho-N-acetylmuramoyl-(N-acetylglucosamine)-L-ala-D-glu-meso-2,6-diaminopimeloyl-D-ala-D-ala + UDP  (cytosol)
   Genes: Brachyspira_aalborgi_PC5587_u__.RAST.CDS.2343

14. Peptidoglycan subunit synthesis
   Peptidoglycan polymer (n-1 subunits) + H+ + Undecaprenyl-diphospho-N-acetylmuramoyl-(N-acetylglucosamine)-L-ala-D-glu-meso-2,6-diaminopimeloyl-D-ala-D-ala -> Peptidoglycan polymer (n subunits) + CO2 + Undecaprenyl diphosphate  (cytosol)
   Genes: Brachyspira_aalborgi_PC5587_u__.RAST.CDS.400 or Brachyspira_aalborgi_PC5587_u__.RAST.CDS.969 or Brachyspira_aalborgi_PC5587_u__.RAST.CDS.2009

15. undecaprenyl-diphosphatase, EC 3.6.1.27
   H2O + Undecaprenyl diphosphate -> H+ + phosphate + Undecaprenyl phosphate  (cytosol)
   Genes: Brachyspira_aalborgi_PC5587_u__.RAST.CDS.467

16. phospho-N-acetylmuramoyl-pentapeptide-transferase (gamma-glutamate), EC 2.7.8.13
   UDP-N-acetylmuramoyl-L-alanyl-gamma-D-glutamyl-L-lysyl-D-alanyl-D-alanine + Undecaprenyl phosphate -> Undecaprenyl-diphospho-N-acetylmuramoyl-L-alanyl-gamma-D-glutamyl-L-lysyl-D-alanyl-D-alanine + UMP  (cytosol)
   Genes: Brachyspira_aalborgi_PC5587_u__.RAST.CDS.756

17. UDP-N-acetylglucosamine-N-acetylmuramyl-(pentapeptide)pyrophosphoryl-undecaprenol N-acetylglucosamine transferase, EC 2.4.1.227
   Undecaprenyl-diphospho-N-acetylmuramoyl-L-alanyl-gamma-D-glutamyl-L-lysyl-D-alanyl-D-alanine + UDP-N-acetyl-alpha-D-glucosamine(2-) -> H+ + Undecaprenyl-diphospho-N-acetylmuramoyl-(N-acetylglucosamine)-L-alanyl-gamma-D-glutamyl-L-lysyl-D-alanyl-D-alanine + UDP  (cytosol)
   Genes: Brachyspira_aalborgi_PC5587_u__.RAST.CDS.2343

18. Undecaprenyl diphosphate synthase, EC 2.5.1.31
   Farnesyl diphosphate + 8 Isopentenyl diphosphate -> 8 Diphosphate + Undecaprenyl diphosphate  (cytosol)
   Genes: Brachyspira_aalborgi_PC5587_u__.RAST.CDS.2556